MapMan bin: Protein homeostasis > ubiquitin-proteasome system > ubiquitin-fold protein conjugation > ubiquitin conjugation (ubiquitylation) > polyubiquitination > Ubc13-Uev1 conjugating E2 complex > component Ubc13
Species: Elaeis guineensis
Database: MapMan bin assignment (PLAZA 5.0)
Identifier: 19.2.2.1.5.1.1
Parent bin: Protein homeostasis > ubiquitin-proteasome system > ubiquitin-fold protein conjugation > ubiquitin conjugation (ubiquitylation) > polyubiquitination > Ubc13-Uev1 conjugating E2 complex

Genes assigned to this bin (5):
- p5.00_sc00099_p0067
- p5.00_sc00383_p0012
- p5.00_sc00003_p0057
- p5.00_sc04420_p0001
- p5.00_sc00069_p0095
